Organism: Leishmania orientalis. Proteins placed by automatic annotation (unreviewed entries).

Member: ribonucleoside-diphosphate reductase (EC 1.17.4.1). Genes: LSCM4_03832 (A0A836HDC3)
  a 2'-deoxyribonucleoside 5'-diphosphate + [thioredoxin]-disulfide + H2O = a ribonucleoside 5'-diphosphate + [thioredoxin]-dithiol [RHEA:23252]

Pathway: DNA replication (genetic information processing) in Leishmania orientalis.
